Path2Models BMID000000141736: Galactose metabolism
Organism: Sclerotinia sclerotiorum (strain ATCC 18683 / 1980 / Ss-1)
25 reactions and 17 genes.
The model assigns no subsystems; reactions are grouped by the KEGG pathway of their KEGG reaction, so a group may be only a fragment of its pathway. Arrows are two-way because the pipeline did not curate directions.

1. alpha-D-Glucose 1-phosphate 1,6-phosphomutase, EC 5.4.2.10, 5.4.2.2, 5.4.2.5, 5.4.2.6, 5.4.2.8
   alpha-D-glucose 6-phosphate(2-) ⇌ alpha-D-glucose 1-phosphate(2-)  (intracellular)
   Genes: SS1G_06474

2. UTP:alpha-D-glucose-1-phosphate uridylyltransferase, EC 2.7.7.9
   H(+) + diphosphate(3-) + UDP-D-glucose(2-) ⇌ H(+) + UTP (3-) + alpha-D-glucose 1-phosphate(2-)  (intracellular)
   Genes: SS1G_04242

3. UDP-glucose:alpha-D-galactose-1-phosphate uridylyltransferase, EC 2.7.7.12
   alpha-D-galactose 1-phosphate(2-) + UDP-D-glucose(2-) ⇌ alpha-D-glucose 1-phosphate(2-) + UDP-alpha-D-galactose  (intracellular)
   Genes: SS1G_14008

4. UDP-glucose 4-epimerase, EC 5.1.3.2
   UDP-D-glucose(2-) ⇌ UDP-alpha-D-galactose  (intracellular)
   Genes: SS1G_04477 or SS1G_08326

5. UTP:alpha-D-galactose-1-phosphate uridylyltransferase, EC 2.7.7.10
   H(+) + diphosphate(3-) + UDP-alpha-D-galactose ⇌ H(+) + UTP (3-) + alpha-D-galactose 1-phosphate(2-)  (intracellular)
   Genes: SS1G_14008

6. ATP:D-galactose 1-phosphotransferase, EC 2.7.1.6
   H(+) + alpha-D-galactose 1-phosphate(2-) + ADP ⇌ ATP + D-galactopyranose  (intracellular)
   Genes: SS1G_06548

7. R03634, EC 3.2.1.22
   raffinose + D-galactopyranose ⇌ stachyose + H2O  (intracellular)
   Genes: SS1G_01799 or SS1G_04662

8. Stachyose fructohydrolase, EC 3.2.1.26
   stachyose + H2O ⇌ beta-D-fructofuranose + manninotriose  (intracellular)
   Genes: SS1G_07184

9. R05549, EC 3.2.1.22
   melibiose + D-galactopyranose ⇌ manninotriose + H2O  (intracellular)
   Genes: SS1G_01799 or SS1G_04662

10. sucrose glucohydrolase, EC 3.2.1.10, 3.2.1.20, 3.2.1.26, 3.2.1.48
   sucrose + H2O ⇌ beta-D-fructofuranose + D-glucopyranose  (intracellular)
   Genes: SS1G_01005 or SS1G_01083

11. Raffinose fructohydrolase, EC 3.2.1.26
   H2O + raffinose ⇌ melibiose + beta-D-fructofuranose  (intracellular)
   Genes: SS1G_07184

12. melibiose galactohydrolase, EC 3.2.1.20, 3.2.1.22
   melibiose + H2O ⇌ D-glucopyranose + D-galactopyranose  (intracellular)
   Genes: SS1G_01799 or SS1G_04662

13. Raffinose galactohydrolase, EC 3.2.1.22
   H2O + raffinose ⇌ sucrose + D-galactopyranose  (intracellular)
   Genes: SS1G_01799 or SS1G_04662

14. Galactosylglycerol galactohydrolase, EC 3.2.1.22
   H2O + 3-beta-D-galactosyl-sn-glycerol ⇌ alditol + D-galactopyranose  (intracellular)
   Genes: SS1G_01799 or SS1G_04662

15. Epimelibiose galactohydrolase, EC 3.2.1.22
   H2O + Epimelibiose ⇌ D-mannopyranose + D-galactopyranose  (intracellular)
   Genes: SS1G_01799 or SS1G_04662

16. Melibiitol galactohydrolase, EC 3.2.1.22
   H2O + 1-O-β-D-glucopyranosyl-D-mannitol ⇌ D-glucitol + D-galactopyranose  (intracellular)
   Genes: SS1G_01799 or SS1G_04662

17. 3-O-alpha-D-Galactosyl-1D-myo-inositol galactohydrolase, EC 3.2.1.22
   H2O + alpha-D-galactosyl-(1->3)-1D-myo-inositol ⇌ myo-inositol + D-galactopyranose  (intracellular)
   Genes: SS1G_01799 or SS1G_04662

18. D-Galactose:oxygen 6-oxidoreductase, EC 1.1.3.9
   H2O + dioxygen + D-galactopyranose ⇌ H(+) + D-galactonate + hydrogen peroxide  (intracellular)
   Genes: SS1G_13392

19. D-Galactonate hydro-lyase, EC 4.2.1.6
   D-galactonate ⇌ 2-dehydro-3-deoxy-D-galactonate + H2O  (intracellular)
   Genes: SS1G_10067

20. UTP:D-Tagatose 6-phosphate 1-phosphotransferase, EC 2.7.1.11
   2 H(+) + D-tagatose 1,6-bisphosphate + UDP ⇌ UTP (3-) + D-tagatofuranose 6-phosphate(2-)  (intracellular)
   Genes: SS1G_11603

21. ATP:D-tagatose-6-phosphate 1-phosphotransferase, EC 2.7.1.11, 2.7.1.144, 2.7.1.145, 2.7.1.56
   H(+) + D-tagatose 1,6-bisphosphate + ADP ⇌ ATP + D-tagatofuranose 6-phosphate(2-)  (intracellular)
   Genes: SS1G_11603

22. CTP:D-Tagatose 6-phosphate 1-phosphotransferase, EC 2.7.1.11
   2 H(+) + D-tagatose 1,6-bisphosphate + CDP ⇌ CTP(3-) + D-tagatofuranose 6-phosphate(2-)  (intracellular)
   Genes: SS1G_11603

23. ITP:D-Tagatose 6-phosphate 1-phosphotransferase, EC 2.7.1.11
   2 H(+) + D-tagatose 1,6-bisphosphate + IDP ⇌ ITP(3-) + D-tagatofuranose 6-phosphate(2-)  (intracellular)
   Genes: SS1G_11603

24. ATP:alpha-D-glucose 6-phosphotransferase, EC 2.7.1.1, 2.7.1.2
   H(+) + alpha-D-glucose 6-phosphate(2-) + ADP ⇌ ATP + alpha-D-glucose  (intracellular)
   Genes: SS1G_01273 or SS1G_05407 or SS1G_12834

25. alpha-D-Glucose 6-phosphate phosphohydrolase, EC 3.1.3.9
   H2O + alpha-D-glucose 6-phosphate(2-) ⇌ phosphate + alpha-D-glucose  (intracellular)
   Genes: SS1G_01273 or SS1G_05407 or SS1G_12834

Genes: SS1G_06474, SS1G_01273, SS1G_05407, SS1G_12834, SS1G_04242, SS1G_01799, SS1G_04662, SS1G_11603, SS1G_07184, SS1G_01005, SS1G_01083, SS1G_04477, SS1G_08326, SS1G_14008, SS1G_06548, SS1G_10067, SS1G_13392